ATP2B1: predicted functional interactions
Reactome functional interaction network. Organism: Homo sapiens.

ATP2B1 has a predicted functional interaction (classifier score) with ATP2A1 (0.92), ATP2B2 (0.89), ATP2B3 (0.98), ATP2B4 (0.96), ATP2C2 (0.92), YWHAE (0.89).